Lipid metabolism > sphingolipid biosynthesis > sphingolipid fatty acid 2-hydroxylase (FAH)
Saccharum spontaneum, MapMan bin assignment (PLAZA 5.0)

Identifier: 5.4.11
Parent bin: Lipid metabolism > sphingolipid biosynthesis

Genes assigned to this bin (6):
Sspon.01G0029460-1A, Sspon.01G0029460-2C, Sspon.01G0029460-3D, Sspon.02G0032150-1A, Sspon.02G0032150-2B, Sspon.02G0032150-3C
